Reactions with no subsystem in unclassified Muribaculaceae (metagenomic species pangenome msp_1839) (part 1 of 3)
Subsystem of Gut microbiome atlas model msp_1839, a genome-scale metabolic model of unclassified Muribaculaceae (metagenomic species pangenome msp_1839). It holds 502 reactions.

1. Raffinose:raffinose alpha-D-galactosyltransferase, EC 2.4.1.166
   2 Melitose <=> Sucrose + 1F-alpha-D-Galactosylraffinose  (cytosol)

2. Triphosphate phosphohydrolase, EC 3.6.1.25, 3.6.1.1
   Phosphate + PPi => H2O + Triphosphate  (cytosol)

3. ATP:polyphosphate phosphotransferase, EC 2.7.4.1
   ADP + H+ + Triphosphate => ATP + PPi  (cytosol)

4. adenylate kinase (Inorganic triphosphate), EC 2.7.4.3
   AMP + H+ + Triphosphate <=> ADP + PPi  (cytosol)

5. Adenosine 3',5'-bisphosphate 3'(2')-phosphohydrolase, EC 3.1.3.7
   H2O + Adenosine 3-5-bisphosphate => Phosphate + AMP + H+  (cytosol)

6. Acetamide amidohydrolase, EC 3.5.1.4
   H2O + Acetamide => NH3 + Acetate  (cytosol)

7. Acetyl-CoA:citrate CoA-transferase, EC 2.8.3.10
   Acetyl-CoA + Citrate <=> Acetate + (3S)-Citryl-CoA  (cytosol)

8. Acetate:citrate-(pro-3S)-lyase(thiol-form) ligase (AMP-forming), EC 6.2.1.22
   ATP + Acetate + H+ + Citrate (pro-3S)-lyase (thiol form) <=> PPi + AMP + Citrate (pro-3S)-lyase (acetyl form)  (cytosol)

9. Acetyl-CoA:glycine C-acetyltransferase, EC 2.3.1.29
   CoA + 2-Amino-acetoacetate => Acetyl-CoA + Glycine  (cytosol)

10. Acetyl-CoA:maltose O-acetyltransferase, EC 2.3.1.79
   Acetyl-CoA + Maltose => CoA + Acetyl-maltose  (cytosol)

11. dTDP-4-acetamido-4,6-dideoxy-D-glucose:2-oxoglutarate, EC 2.6.1.33
   CoA + 2-Oxoglutarate + H+ + dTDP-4-acetamido-4,6-dideoxy-D-glucose <=> Acetyl-CoA + L-Glutamate + dTDP-4-oxo-6-deoxy-D-glucose  (cytosol)

12. D-glucose O-acetyltransferase, EC 2.3.1.79
   Acetyl-CoA + D-Glucose => CoA + 6-Acetyl-D-glucose  (cytosol)

13. Spermidine acetyltransferase (N8), EC 2.3.1.57
   Acetyl-CoA + Spermidine => CoA + H+ + N8-Acetylspermidine  (cytosol)

14. Spermidine acetyltransferase (spermine), EC 2.3.1.57
   2 Acetyl-CoA + Spermine => 2 CoA + 2 H+ + N1,N12-Diacetylspermine  (cytosol)

15. acetyl-CoA:phosphinothricin N-acetyltransferase, EC 2.3.1.183
   Acetyl-CoA + Phosphinothricin <=> CoA + N-Acetylphinothricin  (cytosol)

16. Biomass_Bacteria
   54.613 H2O + 59.98 ATP + 0.001787 NAD + 4.5e-05 NADH + 0.000335 NADPH + 0.000112 NADP + 0.000168 CoA + 0.01128 NH3 + 0.000223 FAD + 0.000223 Pyridoxal phosphate + 0.000223 S-Adenosyl-L-methionine + 0.000279 Acetyl-CoA + 0.2557 L-Glutamate + 0.000223 Heme + 0.003008 Mn2+ + 0.5953 Glycine + 0.003008 Zn2+ + 0.4991 L-Alanine + 0.2091 GTP + 0.3334 L-Lysine + 0.2342 L-Aspartate + 0.000223 GSH + 0.00376 Sulfate + 0.2874 L-Arginine + 0.1298 CTP + 0.2557 L-Glutamine + 0.2097 L-Serine + 0.000223 TPP + 0.003008 Cu2+ + 0.1493 L-Methionine + 0.1401 UTP + 0.004512 Ca2+ + 0.05523 L-Tryptophan + 0.18 L-Phenylalanine + 0.134 L-Tyrosine + 3.1e-05 Malonyl-CoA + 9.8e-05 Succinyl-CoA + 0.08899 L-Cysteine + 0.000223 Tetrahydrofolate + 0.004512 Cl- + 0.4378 L-Leucine + 0.02481 dATP + 0.03327 Putrescine + 0.0921 L-Histidine + 0.000223 5-10-Methylenetetrahydrofolate + 0.2148 L-Proline + 0.2342 L-Asparagine + 0.003008 Co2+ + 0.4119 L-Valine + 0.2465 L-Threonine + 0.000223 10-Formyltetrahydrofolate + 0.000223 Chorismate + 0.000223 Riboflavin + 0.02561 dGTP + 0.007519 Mg + 0.006744 Spermidine + 0.2823 L-Isoleucine + 0.000223 5-Methyltetrahydrofolate + 0.02561 dCTP + 0.02481 TTP + 0.000223 Siroheme + 5.5e-05 Bactoprenyl diphosphate + 0.006767 Fe2+ + 0.006767 fe3 + 0.001345 two linked disacharide tripeptide murein units (uncrosslinked, middle of chain) + 0.000605 two disacharide linked murein units, tripeptide crosslinked tetrapeptide (A2pm->D-ala) (middle of chain) + 0.005381 two linked disacharide tetrapeptide murein units (uncrosslinked, middle of chain) + 0.005448 two disacharide linked murein units, tetrapeptide corsslinked tetrapeptide (A2pm->D-ala) (middle of chain) + 0.000673 three disacharide linked murein units (tetrapeptide crosslinked tetrapeptide (A2pm->D-ala) & tetrapeptide corsslinked tetrapeptide (A2pm->D-ala)) (middle of chain) => 59.81 ADP + 58.8062 Phosphate + 0.7498 PPi + 59.81 H+ + Biomass  (cytosol)

17. 10-Formyltetrahydrofolate:L-glutamate ligase (ADP-forming), EC 6.3.2.12, 6.3.2.17
   ATP + L-Glutamate + 10-Formyltetrahydrofolate => ADP + Phosphate + H+ + 10-Formyl-THF-L-glutamate  (cytosol)

18. 10-Formyltetrahydrofolyl L-glutamate:L-glutamate gamma-ligase, EC 6.3.2.17
   ATP + L-Glutamate + 10-Formyl-THF-L-glutamate => ADP + Phosphate + H+ + 10-Formyl-THF-polyglutamate  (cytosol)

19. 4-Hydroxy-L-glutamate:2-oxoglutarate aminotransferase, EC 2.6.1.23, 2.6.1.1
   2-Oxoglutarate + 4-Hydroxy-L-glutamate <=> L-Glutamate + 4-Hydroxy-2-oxoglutarate  (cytosol)

20. rxn04286
   dTDP-4-oxo-6-deoxy-D-glucose <=> dTDP-3-oxo-6-deoxy-D-glucose  (cytosol)

21. Glycodeoxycholate amidohydrolase, EC 3.5.1.24
   H2O + Glycodeoxycholate <=> Glycine + Deoxycholate  (cytosol)

22. aminopeptidase (pro-gly), EC 3.4.11.2
   H2O + L-Prolinylglycine <=> Glycine + L-Proline  (cytosol)

23. glycine-cleavage complex (lipoamide), mitochondrial, EC 1.4.4.2
   Glycine + H+ + Lipoamide <=> CO2 + S-aminomethyldihydrolipoamide  (cytosol)

24. glycine-cleavage system (lipoamide) irreversible, mitochondrial, EC 2.1.2.10
   Tetrahydrofolate + S-aminomethyldihydrolipoamide <=> NH3 + 5-10-Methylenetetrahydrofolate + Dihydrolipoamide  (cytosol)

25. TMDSf, EC 2.1.1.45
   5-10-Methylenetetrahydrofolate + dUMP + FMNH2 <=> FMN + Tetrahydrofolate + dTMP  (cytosol)

26. PDH2, EC 1.2.7.1
   CoA + Pyruvate + FMN + H+ => CO2 + Acetyl-CoA + FMNH2  (cytosol)

27. 5,6,7,8-Tetrahydrofolate:NAD+ oxidoreductase, EC 1.5.1.3
   NAD + Tetrahydrofolate => NADH + 3 H+ + Folate  (cytosol)

28. 5,6,7,8-Tetrahydrofolate:NADP+ oxidoreductase, EC 1.5.1.3
   NADP + Tetrahydrofolate => NADPH + 3 H+ + Folate  (cytosol)

29. Dihydrolipoamide:NAD+ oxidoreductase, EC 1.8.1.4
   NAD + Dihydrolipoamide <=> NADH + H+ + Lipoamide  (cytosol)

30. thiazole phosphate synthesis (xylulose 5-phosphate), yeast-specific
   Glycine + H+ + L-Cysteine + D-Xylulose5-phosphate + O-Acetyl-L-homoserine => 3 H2O + CO2 + NH3 + Pyruvate + Acetate + GABA + 4-Methyl-5--2-phosphoethyl-thiazole  (cytosol)

31. Cystathionine L-homocysteine-lyase (deaminating), EC 4.4.1.8
   H2O + Cystathionine <=> NH3 + Pyruvate + Homocysteine  (cytosol)

32. 2-Acetolactate pyruvate-lyase (carboxylating), EC 2.2.1.6
   TPP + ALCTT <=> Pyruvate + 2-Hydroxyethyl-ThPP  (cytosol)

33. rxn05938, EC 1.2.7.1
   CoA + Pyruvate + Oxidizedferredoxin => CO2 + Acetyl-CoA + H+ + Reducedferredoxin  (cytosol)

34. Ferredoxin:NADP+ oxidoreductase, EC 1.18.1.2
   NADP + H+ + Reducedferredoxin <=> NADPH + Oxidizedferredoxin  (cytosol)

35. 2-oxoglutarate synthase (rev), EC 1.2.7.3
   CO2 + H+ + Succinyl-CoA + Reducedferredoxin <=> CoA + 2-Oxoglutarate + Oxidizedferredoxin  (cytosol)

36. Oxalosuccinate:NADP+ oxidoreductase (decarboxylating), EC 1.1.1.42
   NADPH + CO2 + 2-Oxoglutarate => NADP + 2 H+ + Oxalosuccinate  (cytosol)

37. rxn11732, EC 1.1.1.95
   NADH + 2-Oxoglutarate + H+ => NAD + 2-Hydroxyglutarate  (cytosol)

38. 2-oxobutanoate:ferredoxin 2-oxidoreductase (CoA-propionylating), EC 1.2.7.1, 1.2.7.2
   CoA + 2-Oxobutyrate + Oxidizedferredoxin <=> CO2 + H+ + Propionyl-CoA + Reducedferredoxin  (cytosol)

39. 3-(indol-3-yl)pyruvate:ferredoxin oxidoreductase, EC 1.2.7.8
   CO2 + H+ + S-2-(Indol-3-yl)acetyl-CoA + Reducedferredoxin => CoA + Indolepyruvate + Oxidizedferredoxin  (cytosol)

40. rxn90005, EC 2.7.1.40
   Pyruvate + TTP <=> Phosphoenolpyruvate + dTDP  (cytosol)

41. UTP:pyruvate O2-phosphotransferase, EC 2.7.1.40
   UDP + Phosphoenolpyruvate => Pyruvate + UTP  (cytosol)

42. UTP:D-fructose-6-phosphate 1-phosphotransferase, EC 2.7.1.11
   UTP + D-fructose-6-phosphate => UDP + D-fructose-1,6-bisphosphate  (cytosol)

43. UTP:Sedoheptulose 7-phosphate 1-phosphotransferase, EC 2.7.1.11
   UTP + Sedoheptulose7-phosphate => UDP + Sedoheptulose 1,7-bisphosphate  (cytosol)

44. UDP-N-acetylglucosamine diphosphorylase, EC 2.7.7.23
   UTP + N-Acetyl-D-glucosamine1-phosphate <=> PPi + UDP-N-acetyl-D-galactosamine  (cytosol)

45. UDP-N-acetyl-D-galactosamine:D-glucuronyl-N-acetyl-1,3-beta-D-, EC 2.4.1.175
   UDP-N-acetyl-D-galactosamine + D-Glucuronyl-N-acetyl-1,3-beta-D-galactosaminylproteoglycan <=> UDP + N-Acetyl-beta-D-galactosaminyl-1,4-beta-D-glucuronyl-N-acetyl-1,3- beta-D-galactosaminylproteoglycan  (cytosol)

46. UDP-N-acetyl-D-galactosamine pyrophosphohydrolase (periplasm), EC 3.6.1.45
   H2O + UDP-N-acetyl-D-galactosamine => UMP + N-Acetyl-D-galactosamine 1-phosphate  (cytosol)

47. UDPMurAc(oyl-L-Ala-D-gamma-Glu-L-Lys-D-Ala-D-Ala):undecaprenyl-, EC 2.7.8.13
   Undecaprenylphosphate + UDP-N-acetylmuramoyl-L-alanyl-D-glutamyl-L-lysyl-D-alanyl-D-alanine <=> UMP + N-acetylmuramoyl-L-alanyl-D-glutamyl-L-lysyl-D-alanyl-D-alanine-diphosphoundecaprenol  (cytosol)

48. UDP-N-acetylglucosamine-N-acetylmuramyl-(pentapeptide)pyrophosphoryl-undecaprenol N-acetylglucosamine transferase, EC 2.4.1.227
   UDP-N-acetylglucosamine + N-acetylmuramoyl-L-alanyl-D-glutamyl-L-lysyl-D-alanyl-D-alanine-diphosphoundecaprenol <=> UDP + Undecaprenyl-diphospho-N-acetylmuramoyl-(N-acetylglucosamine)-L-alanyl-D-glutamyl-L-lysyl-D-alanyl-D-alanine  (cytosol)

49. Undecaprenyl-diphospho-N-acetylmuramoyl-(N-acetylglucosamine)-, EC 6.3.1.2
   ATP + NH3 + Undecaprenyl-diphospho-N-acetylmuramoyl-(N-acetylglucosamine)-L-alanyl-D-glutamyl-L-lysyl-D-alanyl-D-alanine => ADP + Phosphate + H+ + Undecaprenyl-diphospho-N-acetylmuramoyl-(N-acetylglucosamine)-L-alanyl-D-glutaminyl-L-lysyl-D-alanyl-D-alanine  (cytosol)

50. N-acetyl-D-galactosamine 1-phosphatase (periplasm), EC 3.1.3.10
   H2O + N-Acetyl-D-galactosamine 1-phosphate => Phosphate + H+ + N-Acetyl-D-chondrosamine  (cytosol)

51. (S)-2-Aceto-2-hydroxybutanoate pyruvate-lyase (carboxylating), EC 2.2.1.6
   2-Oxobutyrate + 2-Hydroxyethyl-ThPP => TPP + 2-Aceto-2-hydroxybutanoate  (cytosol)

52. D-xylulose-5-phosphate:thiamin diphosphate, EC 2.2.1.1, 2.2.1.3
   TPP + D-Xylulose5-phosphate <=> Glyceraldehyde3-phosphate + 2-(1,2-Dihydroxyethyl)-TPP  (cytosol)

53. D-Sedoheptulose-7-phosphate:thiamin diphosphate, EC 2.2.1.1
   TPP + Sedoheptulose7-phosphate <=> ribose-5-phosphate + 2-(1,2-Dihydroxyethyl)-TPP  (cytosol)

54. thiamin diphosphatase, extracellular, EC 3.1.3.2
   2 H2O + TPP => 2 Phosphate + 2 H+ + Thiamin  (cytosol)

55. Taurodeoxycholate amidohydrolase, EC 3.5.1.24
   H2O + Taurodeoxycholate <=> Taurine + Deoxycholate  (cytosol)

56. D-Mannose-6-phosphate ketol-isomerase, EC 5.3.1.8
   D-mannose-6-phosphate <=> D-fructose-6-phosphate  (cytosol)

57. Pyrophosphate:D-fructose-6-phosphate 1-phosphotransferase, EC 2.7.1.90
   PPi + D-fructose-6-phosphate => Phosphate + H+ + D-fructose-1,6-bisphosphate  (cytosol)

58. CTP:D-fructose-6-phosphate 1-phosphotransferase, EC 2.7.1.11
   CTP + D-fructose-6-phosphate => CDP + D-fructose-1,6-bisphosphate  (cytosol)

59. ITP:D-fructose-6-phosphate 1-phosphotransferase, EC 2.7.1.11
   ITP + D-fructose-6-phosphate => IDP + D-fructose-1,6-bisphosphate  (cytosol)

60. adentylate kinase (ITP), EC 2.7.4.3
   AMP + ITP <=> ADP + IDP  (cytosol)

61. D-Glucose-6-phosphate ketol-isomerase, EC 5.3.1.9
   D-glucose-6-phosphate <=> D-fructose-6-phosphate  (cytosol)

62. 1L-myo-Inositol-1-phosphate lyase (isomerizing), EC 5.5.1.4
   Inositol 1-phosphate <=> D-glucose-6-phosphate  (cytosol)

63. Glycerophosphodiester glycerophosphohydrolase, EC 3.1.4.46
   H2O + Glycerophosphodiester => Alcohol + Glycerol-3-phosphate  (cytosol)

64. thiol-containing-reductant:hydroperoxide oxidoreductase, EC 1.11.1.15
   H2O + Alcohol + R-S-S-R => 2 RSH + ROOH  (cytosol)

65. thiol-containing-reductant:hydroperoxide oxidoreductase, EC 1.11.1.15
   2 RSH + ROOH <=> H2O + ROH + R-S-S-R  (cytosol)

66. Phosphatidylglycerol synthase (n-C12:0), EC 2.7.8.5
   Glycerol-3-phosphate + CDP-1,2-didodecanoylglycerol <=> CMP + Phosphatidylglycerophosphate didodecanoyl  (cytosol)

67. phosphatidylglycerol phosphate phosphatase (n-C14:0), EC 3.1.3.27
   H2O + Phosphatidylglycerophosphate didodecanoyl => Phosphate + H+ + Phosphatidylglycerol didodecanoyl  (cytosol)

68. Phospholipase A1 (phosphatidylglycerol, n-C12:0) (periplasm), EC 3.1.1.32
   H2O + Phosphatidylglycerol didodecanoyl => H+ + ddca + 2-Acyl-sn-glycero-3-phosphoglycerol dodecanoyl  (cytosol)

69. fatty-acid-CoA ligase (dodecanoate transport via vectoral Co-A coupling), EC 6.2.1.3
   ATP + CoA + H+ + ddca => PPi + AMP + Lauroyl-CoA  (cytosol)

70. Lysophospholipase L2 (2-acylglycerophosphoglycerol, n-C12:0), EC 3.1.1.5
   H2O + 2-Acyl-sn-glycero-3-phosphoglycerol dodecanoyl => H+ + ddca + Glycerophosphoglycerol  (cytosol)

71. Glycerophosphodiester phosphodiesterase (Glycerophosphoglycerol), EC 3.1.4.46
   H2O + Glycerophosphoglycerol => Glycerol-3-phosphate + Glycerol  (cytosol)

72. Phosphatidylglycerol synthase (n-C14:0), EC 2.7.8.5
   Glycerol-3-phosphate + CDP-1,2-ditetradecanoylglycerol <=> CMP + Phosphatidylglycerophosphate ditetradecanoyl  (cytosol)

73. phosphatidylglycerol phosphate phosphatase (n-C14:0), EC 3.1.3.27
   H2O + Phosphatidylglycerophosphate ditetradecanoyl => Phosphate + H+ + Phosphatidylglycerol ditetradecanoyl  (cytosol)

74. Phospholipase A1 (phosphatidylglycerol, n-C14:0) (periplasm), EC 3.1.1.32
   H2O + Phosphatidylglycerol ditetradecanoyl => H+ + Myristic acid + 2-Acyl-sn-glycero-3-phosphoglycerol tetradecanoyl  (cytosol)

75. Lysophospholipase L2 (2-acylglycerophosphoglycerol, n-C14:0), EC 3.1.1.5
   H2O + 2-Acyl-sn-glycero-3-phosphoglycerol tetradecanoyl => H+ + Glycerophosphoglycerol + Myristic acid  (cytosol)

76. Phospholipase A2 (phosphatidylglycerol, n-C14:0) (periplasm), EC 3.1.1.4
   H2O + Phosphatidylglycerol ditetradecanoyl => H+ + Myristic acid + 1-Acyl-sn-glycero-3-phosphoglycerol tetradecanoyl  (cytosol)

77. Lysophospholipase L1 (2-acylglycerophosphoglycerol, n-C14:0) (periplasm), EC 3.1.1.5
   H2O + 1-Acyl-sn-glycero-3-phosphoglycerol tetradecanoyl => H+ + Glycerophosphoglycerol + Myristic acid  (cytosol)

78. Phosphatidylglycerol synthase (n-C14:1), EC 2.7.8.5
   Glycerol-3-phosphate + CDP-1,2-ditetradec-7-enoylglycerol <=> CMP + Phosphatidylglycerophosphate ditetradec-7-enoyl  (cytosol)

79. phosphatidylglycerol phosphate phosphatase (n-C14:1), EC 3.1.3.27
   H2O + Phosphatidylglycerophosphate ditetradec-7-enoyl => Phosphate + H+ + Phosphatidylglycerol ditetradec-7-enoyl  (cytosol)

80. Phospholipase A1 (phosphatidylglycerol, n-C14:1) (periplasm), EC 3.1.1.32
   H2O + Phosphatidylglycerol ditetradec-7-enoyl => H+ + tetradecenoate + 2-Acyl-sn-glycero-3-phosphoglycerol tetradec-7-enoyl  (cytosol)

81. fatty-acid-CoA ligase (tetradecenoate transport via vectoral Co-A coupling), EC 6.2.1.3
   ATP + CoA + H+ + tetradecenoate => PPi + AMP + Tetradecenoyl-CoA  (cytosol)

82. Lysophospholipase L2 (2-acylglycerophosphoglycerol, n-C14:1), EC 3.1.1.5
   H2O + 2-Acyl-sn-glycero-3-phosphoglycerol tetradec-7-enoyl => H+ + Glycerophosphoglycerol + tetradecenoate  (cytosol)

83. Phospholipase A2 (phosphatidylglycerol, n-C14:1) (periplasm), EC 3.1.1.4
   H2O + Phosphatidylglycerol ditetradec-7-enoyl => H+ + tetradecenoate + 1-Acyl-sn-glycero-3-phosphoglycerol tetradec-7-enoyl  (cytosol)

84. Lysophospholipase L1 (2-acylglycerophosphoglycerol, n-C14:1) (periplasm), EC 3.1.1.5
   H2O + 1-Acyl-sn-glycero-3-phosphoglycerol tetradec-7-enoyl => H+ + Glycerophosphoglycerol + tetradecenoate  (cytosol)

85. Phosphatidylglycerol synthase (n-C16:0), EC 2.7.8.5
   Glycerol-3-phosphate + CDP-1,2-dihexadecanoylglycerol => CMP + Phosphatidylglycerophosphate dihexadecanoyl  (cytosol)

86. phosphatidylglycerol phosphate phosphatase (n-C16:0), EC 3.1.3.27
   H2O + Phosphatidylglycerophosphate dihexadecanoyl => Phosphate + H+ + Phosphatidylglycerol dihexadecanoyl  (cytosol)

87. Phospholipase A1 (phosphatidylglycerol, n-C16:0) (periplasm), EC 3.1.1.32
   H2O + Phosphatidylglycerol dihexadecanoyl => H+ + Palmitate + 2-Acyl-sn-glycero-3-phosphoglycerol hexadecanoyl  (cytosol)

88. Lysophospholipase L2 (2-acylglycerophosphoglycerol, n-C16:0), EC 3.1.1.5
   H2O + 2-Acyl-sn-glycero-3-phosphoglycerol hexadecanoyl => H+ + Palmitate + Glycerophosphoglycerol  (cytosol)

89. Phospholipase A2 (phosphatidylglycerol, n-C16:0) (periplasm), EC 3.1.1.4
   H2O + Phosphatidylglycerol dihexadecanoyl => H+ + Palmitate + 1-Acyl-sn-glycero-3-phosphoglycerol hexadecanoyl  (cytosol)

90. Lysophospholipase L1 (2-acylglycerophosphoglycerol, n-C16:0) (periplasm), EC 3.1.1.5
   H2O + 1-Acyl-sn-glycero-3-phosphoglycerol hexadecanoyl => H+ + Palmitate + Glycerophosphoglycerol  (cytosol)

91. Phosphatidylglycerol synthase (n-C16:1), EC 2.7.8.5
   Glycerol-3-phosphate + CDP-1,2-dihexadec-9-enoylglycerol <=> CMP + Phosphatidylglycerophosphate dihexadec-9-enoyl  (cytosol)

92. phosphatidylglycerol phosphate phosphatase (n-C16:1), EC 3.1.3.27
   H2O + Phosphatidylglycerophosphate dihexadec-9-enoyl => Phosphate + H+ + Phosphatidylglycerol dihexadec-9-enoyl  (cytosol)

93. Phospholipase A1 (phosphatidylglycerol, n-C16:1) (periplasm), EC 3.1.1.32
   H2O + Phosphatidylglycerol dihexadec-9-enoyl => H+ + hexadecenoate + 2-Acyl-sn-glycero-3-phosphoglycerol hexadec-9-enoyl  (cytosol)

94. fatty-acid-CoA ligase (hexadecenoate transport via vectoral Co-A coupling), EC 6.2.1.3
   ATP + CoA + H+ + hexadecenoate => PPi + AMP + Hexadecenoyl-CoA  (cytosol)

95. Lysophospholipase L2 (2-acylglycerophosphoglycerol, n-C16:1), EC 3.1.1.5
   H2O + 2-Acyl-sn-glycero-3-phosphoglycerol hexadec-9-enoyl => H+ + Glycerophosphoglycerol + hexadecenoate  (cytosol)

96. Phospholipase A2 (phosphatidylglycerol, n-C16:1) (periplasm), EC 3.1.1.4
   H2O + Phosphatidylglycerol dihexadec-9-enoyl => H+ + hexadecenoate + 1-Acyl-sn-glycero-3-phosphoglycerol hexadec-9-enoyl  (cytosol)

97. Lysophospholipase L1 (2-acylglycerophosphoglycerol, n-C16:1) (periplasm), EC 3.1.1.5
   H2O + 1-Acyl-sn-glycero-3-phosphoglycerol hexadec-9-enoyl => H+ + Glycerophosphoglycerol + hexadecenoate  (cytosol)

98. Phosphatidylglycerol synthase (n-C18:0), EC 2.7.8.5
   Glycerol-3-phosphate + CDP-1,2-dioctadecanoylglycerol <=> CMP + Phosphatidylglycerophosphate dioctadecanoyl  (cytosol)

99. phosphatidylglycerol phosphate phosphatase (n-C18:0), EC 3.1.3.27
   H2O + Phosphatidylglycerophosphate dioctadecanoyl => Phosphate + H+ + Phosphatidylglycerol dioctadecanoyl  (cytosol)

100. Phospholipase A1 (phosphatidylglycerol, n-C18:0) (periplasm), EC 3.1.1.32
   H2O + Phosphatidylglycerol dioctadecanoyl => H+ + ocdca + 2-Acyl-sn-glycero-3-phosphoglycerol octadecanoyl  (cytosol)

101. fatty-acid-CoA ligase (octadecanoate transport via vectoral Co-A coupling), EC 6.2.1.3
   ATP + CoA + H+ + ocdca => PPi + AMP + strcoa  (cytosol)

102. stearoyl-1-acylglycerol-3-phosphate O-acyltransferase, EC 2.3.1.51
   strcoa + 1-octadecanoyl-sn-glycerol 3-phosphate => CoA + 1,2-dioctadecanoyl-sn-glycerol 3-phosphate  (cytosol)

103. CDP-diacylglycerol synthetase (n-C18:0), EC 2.7.7.41
   CTP + 1,2-dioctadecanoyl-sn-glycerol 3-phosphate <=> PPi + CDP-1,2-dioctadecanoylglycerol  (cytosol)

104. Phosphatidylserine syntase (n-C18:0), EC 2.7.8.8
   L-Serine + CDP-1,2-dioctadecanoylglycerol => CMP + H+ + phosphatidylserine dioctadecanoyl  (cytosol)

105. Phosphatidylserine decarboxylase (n-C18:0), EC 4.1.1.65
   2 H+ + phosphatidylserine dioctadecanoyl <=> CO2 + phosphatidylethanolamine dioctadecanoyl  (cytosol)

106. Phospholipase A1 (phosphatidylethanolamine, n-C18:0) (periplasm), EC 3.1.1.32
   H2O + phosphatidylethanolamine dioctadecanoyl => H+ + ocdca + 2-Acyl-sn-glycero-3-phosphoethanolamine (n-C18:0)  (cytosol)

107. Phospholipase A2 (phosphatidylethanolamine, n-C18:0) (periplasm), EC 3.1.1.4
   H2O + phosphatidylethanolamine dioctadecanoyl <=> 3 H+ + ocdca + L-2-Lysophosphatidylethanolamine  (cytosol)

108. Lysophospholipase L1 (2-acylglycerophosphoethanolamine, n-C18:0) (periplasm), EC 3.1.1.5
   H2O + H+ + L-2-Lysophosphatidylethanolamine => Glycerophosphoethanolamine + ocdca  (cytosol)

109. Lysophospholipase L1 (2-acylglycerophosphoethanolamine, n-C18:1) (periplasm), EC 3.1.1.5
   H2O + L-2-Lysophosphatidylethanolamine => H+ + Glycerophosphoethanolamine + octadecenoate  (cytosol)

110. fatty-acid-CoA ligase (octadecenoate transport via vectoral Co-A coupling), EC 6.2.1.3
   ATP + CoA + H+ + octadecenoate => PPi + AMP + Octadecenoyl-CoA  (cytosol)

111. Lysophospholipase L2 (2-acylglycerophosphoethanolamine, n-C18:0), EC 3.1.1.5
   H2O + 2-Acyl-sn-glycero-3-phosphoethanolamine (n-C18:0) => H+ + Glycerophosphoethanolamine + ocdca  (cytosol)

112. Phospholipase A1 (phosphatidate, n-C18:0) (periplasm), EC 3.1.1.32
   H2O + 1,2-dioctadecanoyl-sn-glycerol 3-phosphate => H+ + ocdca + 2-octadecanoyl-sn-glycerol 3-phosphate  (cytosol)

113. Lysophospholipase L2 (2-acylglycerophosphotidate, n-C18:0), EC 3.1.1.5
   H2O + 2-octadecanoyl-sn-glycerol 3-phosphate => H+ + Glycerol-3-phosphate + ocdca  (cytosol)

114. Phosphatidylglycerol synthase (n-C18:1), EC 2.7.8.5
   Glycerol-3-phosphate + CDP-1,2-dioctadec-11-enoylglycerol <=> CMP + Phosphatidylglycerophosphate dioctadec-11-enoyl  (cytosol)

115. phosphatidylglycerol phosphate phosphatase (n-C18:1), EC 3.1.3.27
   H2O + Phosphatidylglycerophosphate dioctadec-11-enoyl => Phosphate + H+ + Phosphatidylglycerol dioctadec-11-enoyl  (cytosol)

116. Phospholipase A1 (phosphatidylglycerol, n-C18:1) (periplasm), EC 3.1.1.32
   H2O + Phosphatidylglycerol dioctadec-11-enoyl => H+ + octadecenoate + 2-Acyl-sn-glycero-3-phosphoglycerol octadec-11-enoyl  (cytosol)

117. Lysophospholipase L2 (2-acylglycerophosphoglycerol, n-C18:1), EC 3.1.1.5
   H2O + 2-Acyl-sn-glycero-3-phosphoglycerol octadec-11-enoyl => H+ + Glycerophosphoglycerol + octadecenoate  (cytosol)

118. Phospholipase A2 (phosphatidylglycerol, n-C18:1) (periplasm), EC 3.1.1.4
   H2O + Phosphatidylglycerol dioctadec-11-enoyl => H+ + octadecenoate + 1-Acyl-sn-glycero-3-phosphoglycerol octadec-11-enoyl  (cytosol)

119. Lysophospholipase L1 (2-acylglycerophosphoglycerol, n-C18:1) (periplasm), EC 3.1.1.5
   H2O + 1-Acyl-sn-glycero-3-phosphoglycerol octadec-11-enoyl => H+ + Glycerophosphoglycerol + octadecenoate  (cytosol)

120. isoheptadecanoyl-CDPdiacylglycerol:sn-glycerol-3-phosphate 3-phosphatidyltransferase, EC 2.7.8.5
   Glycerol-3-phosphate + CDP-1,2-diisoheptadecanoylglycerol => CMP + Diisoheptadecanoylphosphatidylglycerophosphate  (cytosol)

121. isoheptadecanoyl-Phosphatidylglycerophosphate phosphohydrolase, EC 3.1.3.27
   H2O + Diisoheptadecanoylphosphatidylglycerophosphate => Phosphate + H+ + Diisoheptadecanoylphosphatidylglycerol  (cytosol)

122. anteisoheptadecanoyl-CDPdiacylglycerol:sn-glycerol-3-phosphate 3-phosphatidyltransferase, EC 2.7.8.5
   Glycerol-3-phosphate + CDP-1,2-dianteisoheptadecanoylglycerol => CMP + Dianteisoheptadecanoylphosphatidylglycerophosphate  (cytosol)

123. anteisoheptadecanoyl-Phosphatidylglycerophosphate phosphohydrolase, EC 3.1.3.27
   H2O + Dianteisoheptadecanoylphosphatidylglycerophosphate => Phosphate + H+ + Dianteisoheptadecanoylphosphatidylglycerol  (cytosol)

124. isotetradecanoyl-CDPdiacylglycerol:sn-glycerol-3-phosphate 3-phosphatidyltransferase, EC 2.7.8.5
   Glycerol-3-phosphate + CDP-1,2-diisotetradecanoylglycerol => CMP + Diisotetradecanoylphosphatidylglycerophosphate  (cytosol)

125. isotetradecanoyl-Phosphatidylglycerophosphate phosphohydrolase, EC 3.1.3.27
   H2O + Diisotetradecanoylphosphatidylglycerophosphate => Phosphate + H+ + Diisotetradecanoylphosphatidylglycerol  (cytosol)

126. isopentadecanoyl-CDPdiacylglycerol:sn-glycerol-3-phosphate 3-phosphatidyltransferase, EC 2.7.8.5
   Glycerol-3-phosphate + CDP-1,2-diisopentadecanoylglycerol => CMP + Diisopentadecanoylphosphatidylglycerophosphate  (cytosol)

127. isopentadecanoyl-Phosphatidylglycerophosphate phosphohydrolase, EC 3.1.3.27
   H2O + Diisopentadecanoylphosphatidylglycerophosphate => Phosphate + H+ + Diisopentadecanoylphosphatidylglycerol  (cytosol)

128. anteisopentadecanoyl-CDPdiacylglycerol:sn-glycerol-3-phosphate 3-phosphatidyltransferase, EC 2.7.8.5
   Glycerol-3-phosphate + CDP-1,2-dianteisopentadecanoylglycerol => CMP + Dianteisopentadecanoylphosphatidylglycerophosphate  (cytosol)

129. anteisopentadecanoyl-Phosphatidylglycerophosphate phosphohydrolase, EC 3.1.3.27
   H2O + Dianteisopentadecanoylphosphatidylglycerophosphate => Phosphate + H+ + Dianteisopentadecanoylphosphatidylglycerol  (cytosol)

130. isohexadecanoyl-CDPdiacylglycerol:sn-glycerol-3-phosphate 3-phosphatidyltransferase, EC 2.7.8.5
   Glycerol-3-phosphate + CDP-1,2-diisohexadecanoylglycerol => CMP + Diisohexadecanoylphosphatidylglycerophosphate  (cytosol)

131. isohexadecanoyl-Phosphatidylglycerophosphate phosphohydrolase, EC 3.1.3.27
   H2O + Diisohexadecanoylphosphatidylglycerophosphate => Phosphate + H+ + Diisohexadecanoylphosphatidylglycerol  (cytosol)

132. Phospholipase A2 (phosphatidate, n-C18:0) (periplasm), EC 3.1.1.4
   H2O + 1,2-dioctadecanoyl-sn-glycerol 3-phosphate => H+ + ocdca + 1-octadecanoyl-sn-glycerol 3-phosphate  (cytosol)

133. 1-octadecanoyl-sn-glycerol 3-phosphate O-acyltransferase (n-C18:0), EC 2.3.1.51
   Octadecanoyl-ACP + 1-octadecanoyl-sn-glycerol 3-phosphate => ACP + 1,2-dioctadecanoyl-sn-glycerol 3-phosphate  (cytosol)

134. 1-tetradec-7-enoyl-sn-glycerol 3-phosphate O-acyltransferase (n-C14:1), EC 2.3.1.51
   Tetradecenoyl-ACP + 1-tetradec-7-enoyl-sn-glycerol 3-phosphate <=> ACP + 1,2-ditetradec-7-enoyl-sn-glycerol 3-phosphate  (cytosol)

135. 1-octadec-7-enoyl-sn-glycerol 3-phosphate O-acyltransferase (n-C18:1), EC 2.3.1.51
   Octadecenoyl-ACP + 1-octadec-11-enoyl-sn-glycerol 3-phosphate <=> ACP + 1,2-dioctadec-11-enoyl-sn-glycerol 3-phosphate  (cytosol)

136. CDP-diacylglycerol synthetase (n-C18:1), EC 2.7.7.41
   CTP + 1,2-dioctadec-11-enoyl-sn-glycerol 3-phosphate <=> PPi + CDP-1,2-dioctadec-11-enoylglycerol  (cytosol)

137. Phosphatidylserine syntase (n-C18:1), EC 2.7.8.8
   L-Serine + CDP-1,2-dioctadec-11-enoylglycerol => CMP + H+ + phosphatidylserine dioctadec-11-enoyl  (cytosol)

138. Phosphatidylserine decarboxylase (n-C18:1), EC 4.1.1.65
   2 H+ + phosphatidylserine dioctadec-11-enoyl <=> CO2 + phosphatidylethanolamine dioctadec-11-enoyl  (cytosol)

139. Phospholipase A1 (phosphatidylethanolamine, n-C18:1) (periplasm), EC 3.1.1.32
   H2O + phosphatidylethanolamine dioctadec-11-enoyl => H+ + octadecenoate + 2-Acyl-sn-glycero-3-phosphoethanolamine octadec-11-enoyl  (cytosol)

140. Lysophospholipase L2 (2-acylglycerophosphoethanolamine, n-C18:1), EC 3.1.1.5
   H2O + 2-Acyl-sn-glycero-3-phosphoethanolamine octadec-11-enoyl => H+ + Glycerophosphoethanolamine + octadecenoate  (cytosol)

141. Phospholipase A2 (phosphatidylethanolamine, n-C18:1) (periplasm), EC 3.1.1.4
   H2O + phosphatidylethanolamine dioctadec-11-enoyl => H+ + L-2-Lysophosphatidylethanolamine + octadecenoate  (cytosol)

142. Phospholipase A1 (phosphatidate, n-C18:1) (periplasm), EC 3.1.1.32
   H2O + 1,2-dioctadec-11-enoyl-sn-glycerol 3-phosphate => H+ + octadecenoate + 2-octadec-11-enoyl-sn-glycerol 3-phosphate  (cytosol)

143. Lysophospholipase L2 (2-acylglycerophosphotidate, n-C18:1), EC 3.1.1.5
   H2O + 2-octadec-11-enoyl-sn-glycerol 3-phosphate => H+ + Glycerol-3-phosphate + octadecenoate  (cytosol)

144. Phospholipase A2 (phosphatidate, n-C18:1) (periplasm), EC 3.1.1.4
   H2O + 1,2-dioctadec-11-enoyl-sn-glycerol 3-phosphate => H+ + octadecenoate + 1-octadec-11-enoyl-sn-glycerol 3-phosphate  (cytosol)

145. Lysophospholipase L1 (2-acylglycerophosphotidate, n-C18:1) (periplasm), EC 3.1.1.5
   H2O + 1-octadec-11-enoyl-sn-glycerol 3-phosphate => H+ + Glycerol-3-phosphate + octadecenoate  (cytosol)

146. CDP-diacylglycerol synthetase (n-C14:1), EC 2.7.7.41
   CTP + 1,2-ditetradec-7-enoyl-sn-glycerol 3-phosphate <=> PPi + CDP-1,2-ditetradec-7-enoylglycerol  (cytosol)

147. Phosphatidylserine syntase (n-C14:1), EC 2.7.8.8
   L-Serine + CDP-1,2-ditetradec-7-enoylglycerol => CMP + H+ + phosphatidylserine ditetradec-7-enoyl  (cytosol)

148. Phosphatidylserine decarboxylase (n-C14:1), EC 4.1.1.65
   2 H+ + phosphatidylserine ditetradec-7-enoyl <=> CO2 + phosphatidylethanolamine ditetradec-7-enoyl  (cytosol)

149. Phospholipase A1 (phosphatidylethanolamine, n-C14:1) (periplasm), EC 3.1.1.32
   H2O + phosphatidylethanolamine ditetradec-7-enoyl => H+ + tetradecenoate + 2-Acyl-sn-glycero-3-phosphoethanolamine tetradec-7-enoyl  (cytosol)

150. Lysophospholipase L2 (2-acylglycerophosphoethanolamine, n-C14:1), EC 3.1.1.5
   H2O + 2-Acyl-sn-glycero-3-phosphoethanolamine tetradec-7-enoyl => H+ + Glycerophosphoethanolamine + tetradecenoate  (cytosol)

151. Phospholipase A2 (phosphatidylethanolamine, n-C14:1) (periplasm), EC 3.1.1.4
   H2O + phosphatidylethanolamine ditetradec-7-enoyl => H+ + tetradecenoate + 1-Acyl-sn-glycero-3-phosphoethanolamine tetradec-7-enoyl  (cytosol)

152. Lysophospholipase L1 (2-acylglycerophosphoethanolamine, n-C14:1) (periplasm), EC 3.1.1.5
   H2O + 1-Acyl-sn-glycero-3-phosphoethanolamine tetradec-7-enoyl => H+ + Glycerophosphoethanolamine + tetradecenoate  (cytosol)

153. Phospholipase A1 (phosphatidate, n-C14:1) (periplasm), EC 3.1.1.32
   H2O + 1,2-ditetradec-7-enoyl-sn-glycerol 3-phosphate => H+ + tetradecenoate + 2-tetradec-7-enoyl-sn-glycerol 3-phosphate  (cytosol)